EMBL GEMs Nocardia arthritidis NBRC 100137: Murein Biosynthesis
Organism: Nocardia arthritidis NBRC 100137
9 reactions and 4 genes.
The model file names no subsystems; reactions are grouped by the subsystem or pathway that their identifiers have in BiGG, VMH, KEGG or MetaCyc, so a group may be only a fragment of its pathway.

reaction | equation | compartment | EC | gene rule | PMID
Murein D,D-carboxypeptidase (murein5p3p) (periplasm) | H2O + Two linked disacharide pentapeptide and tripeptide murein units (uncrosslinked, middle of chain) -> D-Alanine + Two linked disacharide tetrapeptide and tripeptide murein units (uncrosslinked, middle of chain) | periplasm | 3.4.16.4 | WP_063049470.1 | -
Murein L,D-carboxypeptidase (murein4p3p) (periplasm) | H2O + Two linked disacharide tetrapeptide and tripeptide murein units (uncrosslinked, middle of chain) -> D-Alanine + Two linked disacharide tripeptide murein units (uncrosslinked, middle of chain) | periplasm | 3.4.17.13 | - | -
Murein polymerizing transglycosylase | 2 Undecaprenyl-diphospho-N-acetylmuramoyl-(N-acetylglucosamine)-L-ala-D-glu-meso-2,6-diaminopimeloyl-D-ala-D-ala [cytosol] -> 2 H+ [cytosol] + 2 Undecaprenyl diphosphate [cytosol] + Two linked disacharide pentapeptide murein units (uncrosslinked, middle of chain) [periplasm] | several | - | WP_084466943.1 | -
Murein crosslinking transpeptidase 1A:(A2pm->D-ala) (periplasm) | Two linked disacharide pentapeptide murein units (uncrosslinked, middle of chain) -> D-Alanine + Two disacharide linked murein units, pentapeptide crosslinked tetrapeptide (A2pm->D-ala) (middle of chain) | periplasm | - | WP_063048469.1 or WP_063050602.1 | -
Murein D,D-carboxypeptidase (murein5px4p) (periplasm) | H2O + Two disacharide linked murein units, pentapeptide crosslinked tetrapeptide (A2pm->D-ala) (middle of chain) -> D-Alanine + Two disacharide linked murein units, tetrapeptide corsslinked tetrapeptide (A2pm->D-ala) (middle of chain) | periplasm | 3.4.16.4 | WP_063049470.1 | -
Murein crosslinking transpeptidase 1B:(A2pm->A2pm) (periplasm) | Two linked disacharide pentapeptide murein units (uncrosslinked, middle of chain) -> D-Alanyl-D-alanine + Two disacharide linked murein units, pentapeptide corsslinked tripeptide (A2pm->A2pm) (middle of chain) | periplasm | - | WP_063048469.1 or WP_063050602.1 | -
Murein D,D-carboxypeptidase (murein5p5p) (periplasm) | H2O + Two linked disacharide pentapeptide murein units (uncrosslinked, middle of chain) -> D-Alanine + Two linked disacharide pentapeptide and tetrapeptide murein units (uncrosslinked, middle of chain) | periplasm | 3.4.16.4 | WP_063049470.1 | -
Murein D,D-carboxypeptidase (murein5p4p) (periplasm) | H2O + Two linked disacharide pentapeptide and tetrapeptide murein units (uncrosslinked, middle of chain) -> D-Alanine + Two linked disacharide tetrapeptide murein units (uncrosslinked, middle of chain) | periplasm | 3.4.16.4 | WP_063049470.1 | -
Murein L,D-carboxypeptidase (murein4p4p) (periplasm) | H2O + Two linked disacharide tetrapeptide murein units (uncrosslinked, middle of chain) -> D-Alanine + Two linked disacharide tetrapeptide and tripeptide murein units (uncrosslinked, middle of chain) | periplasm | 3.4.17.13 | - | -